A KEGG organism pathway
Organism: Rhodocytophaga rosea (Prokaryotes > Bacteria > Bacteroidota > Rhodocytophaga)
Genes are placed on KEGG's reference pathway by orthology. The organism may not use every step.

Interactions and regulation (reference wiring, genes placed by orthology)
- Orthophosphate is linked to GXP67_03845 [phoR] group (GXP67_03845 [phoR], GXP67_05360 [phoR], GXP67_06240 [phoR], GXP67_07930 [phoR], GXP67_15580 [phoR]) (relation type not given).
- GXP67_03845 [phoR] group activates GXP67_07935 [phoB1] by phosphorylation.
- GXP67_07935 [phoB1] induces expression of GXP67_03280 [phoD]/GXP67_14595 [phoD]/GXP67_35595 [phoD].
- GXP67_23545 [liaR] induces expression of GXP67_23545 [liaR].
- GXP67_25615 [nreC] induces expression of GXP67_25615 [nreC].
- The complex of GXP67_14325 [cheA]/GXP67_16590 [cheA] + GXP67_14300 [mcp] group (GXP67_14300 [mcp], GXP67_16570 [mcp], GXP67_16600 [mcp], GXP67_16615 [mcp], GXP67_27465 [mcp], GXP67_31255 [mcp], GXP67_35430 [mcp], GXP67_35890 [mcp]) + GXP67_14305 [cheW]/GXP67_16595 [cheW] activates GXP67_14315 [cheY]/GXP67_16585 [cheY] and cheB group (cheB, GXP67_15640 [cheB], GXP67_16635 [cheB], GXP67_22010 [cheB], GXP67_00695 [cheBR], GXP67_00780 [cheBR], GXP67_25950 [cheBR], GXP67_28455 [cheBR]) by phosphorylation.
- cheB group inhibits GXP67_14300 [mcp] group by demethylation.
- GXP67_14330 [cheR] group (GXP67_14330 [cheR], GXP67_15635 [cheR], GXP67_16620 [cheR], GXP67_00695 [cheBR], GXP67_00780 [cheBR], GXP67_25950 [cheBR], GXP67_28455 [cheBR]) activates GXP67_14300 [mcp] group by methylation.
- Oxygen is linked to GXP67_13705 [fixL] (relation type not given).

Genes
- GXP67_03845: HAMP domain-containing histidine kinase [K07636; EC 2.7.13.3]
- GXP67_05360: HAMP domain-containing histidine kinase [K07636; EC 2.7.13.3]
- GXP67_06240: HAMP domain-containing histidine kinase [K07636; EC 2.7.13.3]
- GXP67_07930: two-component sensor histidine kinase [K07636; EC 2.7.13.3]
- GXP67_15580: HAMP domain-containing histidine kinase [K07636; EC 2.7.13.3]
- GXP67_07935: response regulator transcription factor [K07658]
- GXP67_03280: alkaline phosphatase D family protein [K01113; EC 3.1.3.1]
- GXP67_14595: alkaline phosphatase family protein [K01113; EC 3.1.3.1]
- GXP67_35595: alkaline phosphatase family protein [K01113; EC 3.1.3.1]
- GXP67_15215: PDZ domain-containing protein [K04771; EC 3.4.21.107]
- GXP67_18120: trypsin-like peptidase domain-containing protein [K04771; EC 3.4.21.107]
- GXP67_24625: trypsin-like serine protease [K04771; EC 3.4.21.107]
- GXP67_27880: Do family serine endopeptidase [K04771; EC 3.4.21.107]
- GXP67_36315: response regulator [K07667]
- GXP67_08030: heme A synthase [K02259; EC 1.17.99.9]
- GXP67_01960: PAS domain-containing protein [K07652; EC 2.7.13.3]
- dnaA (GXP67_03810): chromosomal replication initiator protein DnaA [K02313]
- GXP67_19765: M15 family metallopeptidase [K08641; EC 3.4.13.22]
- GXP67_17395: TonB-dependent receptor [K19611]
- GXP67_28045: TonB-dependent receptor [K19611]
- GXP67_32070: hypothetical protein [K08082; EC 2.7.13.3]
- GXP67_23545: response regulator [K11618]
- GXP67_25615: response regulator transcription factor [K07696]
- GXP67_12880: glutamine synthetase type III [K01915; EC 6.3.1.2]
- GXP67_14865: glutamine synthetase [K01915; EC 6.3.1.2]
- GXP67_17550: sigma-54-dependent Fis family transcriptional regulator [K07713]
- GXP67_25510: acetyl-CoA C-acyltransferase [K00626; EC 2.3.1.9]
- GXP67_04230: dicarboxylate/amino acid:cation symporter [K11103]
- rpoN (GXP67_15330): RNA polymerase factor sigma-54 [K03092]
- GXP67_14330: protein-glutamate O-methyltransferase CheR [K00575; EC 2.1.1.80]
- GXP67_15635: protein-glutamate O-methyltransferase CheR [K00575; EC 2.1.1.80]
- GXP67_16620: protein-glutamate O-methyltransferase [K00575; EC 2.1.1.80]
- GXP67_00695: chemotaxis protein CheR [K13924; EC 2.1.1.80, 3.1.1.61]
- GXP67_00780: chemotaxis protein CheR [K13924; EC 2.1.1.80, 3.1.1.61]
- GXP67_25950: PAS domain-containing protein [K13924; EC 2.1.1.80, 3.1.1.61]
- GXP67_28455: PAS domain-containing protein [K13924; EC 2.1.1.80, 3.1.1.61]
- GXP67_14300: PAS domain S-box protein [K03406]
- GXP67_16570: PAS domain-containing protein [K03406]
- GXP67_16600: HAMP domain-containing protein [K03406]
- GXP67_16615: HAMP domain-containing protein [K03406]
- GXP67_27465: HAMP domain-containing protein [K03406]
- GXP67_31255: methyl-accepting chemotaxis protein [K03406]
- GXP67_35430: PAS domain S-box protein [K03406]
- GXP67_35890: HAMP domain-containing protein [K03406]
- GXP67_14305: purine-binding chemotaxis protein CheW [K03408]
- GXP67_16595: chemotaxis protein CheW [K03408]
- GXP67_14325: chemotaxis protein CheA [K03407; EC 2.7.13.3]
- GXP67_16590: chemotaxis protein CheA [K03407; EC 2.7.13.3]
- GXP67_14315: response regulator [K03413]
- GXP67_16585: response regulator [K03413]
- cheB (GXP67_14320): chemotaxis-specific protein-glutamate methyltransferase CheB [K03412; EC 3.1.1.61, 3.5.1.44]
- GXP67_15640: chemotaxis protein CheB [K03412; EC 3.1.1.61, 3.5.1.44]
- GXP67_16635: chemotaxis response regulator protein-glutamate methylesterase [K03412; EC 3.1.1.61, 3.5.1.44]
- GXP67_22010: chemotaxis protein CheB [K03412; EC 3.1.1.61, 3.5.1.44]
- GXP67_22015: GAF domain-containing protein [K11354; EC 2.7.13.3]
- GXP67_22025: response regulator [K11354; EC 2.7.13.3]
- GXP67_28460: GAF domain-containing protein [K11354; EC 2.7.13.3]
- GXP67_13705: PAS domain S-box protein [K14986; EC 2.7.13.3]
- GXP67_13095: cyclic nucleotide-binding domain-containing protein [K10914]
- GXP67_27625: Crp/Fnr family transcriptional regulator [K10914]
- GXP67_34125: Crp/Fnr family transcriptional regulator [K10914]
- GXP67_36510: Crp/Fnr family transcriptional regulator [K10914]
- GXP67_14170: carbohydrate-binding protein [K08738]
- GXP67_17425: carbohydrate-binding protein [K08738]
- GXP67_19315: carbohydrate-binding protein [K08738]
- GXP67_20225: carbohydrate-binding protein [K08738]
- GXP67_22175: carbohydrate-binding protein [K08738]
- GXP67_27155: carbohydrate-binding protein [K08738]
- GXP67_35060: c-type cytochrome [K08738]
- GXP67_35465: glycosyl hydrolase [K08738]
- GXP67_10055: c-type cytochrome [K00405]
- ccoN (GXP67_20505): cytochrome-c oxidase, cbb3-type subunit I [K15862; EC 7.1.1.9]
- GXP67_20510: cytochrome C oxidase Cbb3 [K00407]
- GXP67_20515: c-type cytochrome [K00406]
- GXP67_04335: cytochrome ubiquinol oxidase subunit I [K00425; EC 7.1.1.7]
- GXP67_04330: cytochrome d ubiquinol oxidase subunit II [K00426; EC 7.1.1.7]
- GXP67_18055: TolC family protein [K12340]
- GXP67_23050: TolC family protein [K12340]
- GXP67_23900: TolC family protein [K12340]
- GXP67_31825: TolC family protein [K12340]
- GXP67_33770: TolC family protein [K12340]
- GXP67_10880: polysaccharide export protein [K01991]
- GXP67_16335: polysaccharide export protein EpsE [K01991]
- GXP67_22690: hypothetical protein [K01991]
- GXP67_21895: low molecular weight phosphotyrosine protein phosphatase [K25307; EC 3.1.3.48]
- GXP67_03360: polysaccharide biosynthesis tyrosine autokinase [K16692; EC 2.7.10.3]
- GXP67_16340: polysaccharide biosynthesis tyrosine autokinase [K16692; EC 2.7.10.3]
- GXP67_22685: polysaccharide biosynthesis tyrosine autokinase [K16692; EC 2.7.10.3]
- GXP67_10875: polysaccharide biosynthesis tyrosine autokinase [K16692; EC 2.7.10.3]
- wecB (GXP67_05070): UDP-N-acetylglucosamine 2-epimerase (non-hydrolyzing) [K01791; EC 5.1.3.14]
- GXP67_18575: cellulase [K01179; EC 3.2.1.4]
- GXP67_23460: cellulase family glycosylhydrolase [K01179; EC 3.2.1.4]
- GXP67_34400: RNA polymerase sigma-70 factor [K23514]
- GXP67_07390: RNA polymerase sigma-70 factor [K23514]
- GXP67_13900: RNA polymerase sigma-70 factor [K23514]
- GXP67_02945: RNA polymerase sigma-70 factor [K23514]
- GXP67_20125: RNA polymerase sigma-70 factor [K23514]
- GXP67_13850: RNA polymerase sigma-70 factor [K23514]
- GXP67_13005: RNA polymerase sigma-70 factor [K23514]
- GXP67_11075: RNA polymerase sigma-70 factor [K23514]
- GXP67_34260: RNA polymerase sigma-70 factor [K23514]
- GXP67_34825: RNA polymerase sigma-70 factor [K23514]
- GXP67_12425: RNA polymerase sigma-70 factor [K23514]
- GXP67_00160: FecR family protein [K07165]
- GXP67_02950: DUF4974 domain-containing protein [K07165]
- GXP67_06015: DUF4974 domain-containing protein [K07165]
- GXP67_07685: DUF4974 domain-containing protein [K07165]
- GXP67_11070: hypothetical protein [K07165]
- GXP67_12420: DUF4974 domain-containing protein [K07165]
- GXP67_13000: FecR family protein [K07165]
- GXP67_13785: hypothetical protein [K07165]
- GXP67_13855: FecR family protein [K07165]
- GXP67_13895: DUF4974 domain-containing protein [K07165]
- GXP67_15760: DUF4974 domain-containing protein [K07165]
- GXP67_20130: DUF4974 domain-containing protein [K07165]
- GXP67_22665: FecR family protein [K07165]
- GXP67_25125: DUF4974 domain-containing protein [K07165]
- GXP67_26790: DUF4974 domain-containing protein [K07165]
- GXP67_30530: DUF4974 domain-containing protein [K07165]
- GXP67_34205: DUF4974 domain-containing protein [K07165]
- GXP67_34405: DUF4974 domain-containing protein [K07165]
- GXP67_34820: DUF4974 domain-containing protein [K07165]
- GXP67_36045: DUF4974 domain-containing protein [K07165]
- GXP67_26280: PAS domain S-box protein [K20975; EC 2.7.13.3]

Name of this pathway: Two-component system - Rhodocytophaga rosea
KEGG pathway rhoz02020
Class: Environmental Information Processing > Signal transduction
